# RNA processing > RNA modification > tRNA methylation > TRM8-TRM82 tRNA guanosine-methyltransferase complex > component TRM82

Organism: Elaeis guineensis
Source: MapMan bin assignment (PLAZA 5.0)

Genes assigned to this bin (1):
- p5.00_sc00041_p0044

Identifier: 16.5.7.3.2
Parent bin: RNA processing > RNA modification > tRNA methylation > TRM8-TRM82 tRNA guanosine-methyltransferase complex
